MapMan bin: Nutrient uptake > metal homeostasis > reduction-based strategy uptake
Species: Triticum dicoccoides
Database: MapMan bin assignment (PLAZA 5.0)
Identifier: 25.4.1
Parent bin: Nutrient uptake > metal homeostasis
Child terms with annotated genes: Nutrient uptake > metal homeostasis > reduction-based strategy uptake > metal ion-chelate reductase (FRO) (4)

Nutrient uptake > metal homeostasis > reduction-based strategy uptake > metal ion-chelate reductase (FRO) (4):
LOC119355256, TRIDC2BG060170, TRIDC2BG048230, TRIDC2AG057310
